CDP-diacylglycerol biosynthesis in Operophtera brumata

Class: Phospholipid metabolism. Proteins placed by automatic annotation (unreviewed entries).

Sub-pathway: CDP-diacylglycerol from sn-glycerol 3-phosphate
Step 3 of 3: phosphatidate cytidylyltransferase (EC 2.7.7.41). Genes: OBRU01_07040 (A0A0L7LJH5)
  a 1,2-diacyl-sn-glycero-3-phosphate + CTP + H(+) = a CDP-1,2-diacyl-sn-glycerol + diphosphate [RHEA:16229]

Not placed at a step:
Other members. Genes: OBRU01_07154 (A0A0L7LJL3)
